Gut microbiome atlas model msp_1859: Fatty Acid Degradation
Organism: unclassified Alistipes (metagenomic species pangenome msp_1859)
3 reactions.
The model file names no subsystems; reactions are grouped by the subsystem or pathway that their identifiers have in BiGG, VMH, KEGG or MetaCyc, so a group may be only a fragment of its pathway.

1. (S)-3-Hydroxybutanoyl-CoA hydro-lyase, EC 4.2.1.17
   (S)-3-Hydroxybutyryl-CoA <-> H2O + Crotonyl-CoA  (cytosol)

2. primary_alcohol:NAD+ oxidoreductase, EC 1.1.1.1, 1.1.1.71
   NADH + H+ + RCHO -> NAD + 1-Alcohol  (cytosol)

3. Rubredoxin:NAD+ oxidoreductase, EC 1.18.1.1, 1.18.1.4
   NAD + Reduced rubredoxin <-> NADH + H+ + Oxidized rubredoxin  (cytosol)